# Nucleotide metabolism > deoxynucleotides > salvage pathway

Organism: Sequoiadendron giganteum
Source: MapMan bin assignment (PLAZA 5.0)

Nucleotide metabolism > deoxynucleotides > salvage pathway > thymidine kinase (TK1) (1):
SEGI_29604

Nucleotide metabolism > deoxynucleotides > salvage pathway > multisubstrate deoxyribonucleoside kinase (TK2) (2):
SEGI_26933, SEGI_09673

Nucleotide metabolism > deoxynucleotides > salvage pathway > thymidylate kinase (1):
SEGI_21909

Nucleotide metabolism > deoxynucleotides > salvage pathway > nucleoside diphosphate kinase (4):
SEGI_10731, SEGI_40496, SEGI_23492, SEGI_15897

Identifier: 6.3.2
Parent bin: Nucleotide metabolism > deoxynucleotides
Child terms with annotated genes: Nucleotide metabolism > deoxynucleotides > salvage pathway > thymidine kinase (TK1) (1); Nucleotide metabolism > deoxynucleotides > salvage pathway > multisubstrate deoxyribonucleoside kinase (TK2) (2); Nucleotide metabolism > deoxynucleotides > salvage pathway > thymidylate kinase (1); Nucleotide metabolism > deoxynucleotides > salvage pathway > nucleoside diphosphate kinase (4)
